Regulon: Jcr4S00001.70 targets (part 2 of 3)
Species: Jatropha curcas
Database: PlantRegMap
Method: promoter scan with the factor's binding motif, no further support

Genes with the motif in their promoter, continued:
Jcr4S03041.20, Jcr4S03043.30, Jcr4S03043.40, Jcr4S03043.60, Jcr4S03044.20, Jcr4S03051.60, Jcr4S03053.30, Jcr4S03053.40, Jcr4S03058.60, Jcr4S03063.20, Jcr4S03068.10, Jcr4S03069.20, Jcr4S03069.30, Jcr4S03070.30, Jcr4S03071.10, Jcr4S03074.10, Jcr4S03078.20, Jcr4S03081.20, Jcr4S03088.10, Jcr4S03093.20, Jcr4S03094.30, Jcr4S03094.40, Jcr4S03099.10, Jcr4S03103.10, Jcr4S03105.10,
Jcr4S03109.30, Jcr4S03114.10, Jcr4S03116.10, Jcr4S03116.50, Jcr4S03126.10, Jcr4S03138.20, Jcr4S03140.50, Jcr4S03147.20, Jcr4S03152.20, Jcr4S03160.20, Jcr4S03161.70, Jcr4S03163.10, Jcr4S03164.30, Jcr4S03166.20, Jcr4S03170.10, Jcr4S03171.20, Jcr4S03171.30, Jcr4S03172.30, Jcr4S03175.20, Jcr4S03180.10, Jcr4S03180.20, Jcr4S03183.40, Jcr4S03190.20, Jcr4S03190.40, Jcr4S03193.40,
Jcr4S03195.30, Jcr4S03199.10, Jcr4S03199.40, Jcr4S03201.20, Jcr4S03203.30, Jcr4S03205.10, Jcr4S03214.20, Jcr4S03221.10, Jcr4S03222.10, Jcr4S03224.50, Jcr4S03225.10, Jcr4S03231.60, Jcr4S03233.40, Jcr4S03235.50, Jcr4S03236.40, Jcr4S03237.20, Jcr4S03237.30, Jcr4S03246.40, Jcr4S03252.10, Jcr4S03254.20, Jcr4S03255.20, Jcr4S03255.30, Jcr4S03262.20, Jcr4S03266.20, Jcr4S03281.10,
Jcr4S03283.30, Jcr4S03284.30, Jcr4S03288.30, Jcr4S03288.40, Jcr4S03289.50, Jcr4S03289.60, Jcr4S03292.40, Jcr4S03295.10, Jcr4S03297.20, Jcr4S03297.30, Jcr4S03298.30, Jcr4S03304.20, Jcr4S03304.50, Jcr4S03307.20, Jcr4S03308.20, Jcr4S03309.10, Jcr4S03310.10, Jcr4S03311.10, Jcr4S03319.30, Jcr4S03320.10, Jcr4S03321.10, Jcr4S03325.30, Jcr4S03325.50, Jcr4S03327.20, Jcr4S03332.20,
Jcr4S03335.50, Jcr4S03337.10, Jcr4S03342.60, Jcr4S03342.80, Jcr4S03356.50, Jcr4S03357.10, Jcr4S03357.20, Jcr4S03363.50, Jcr4S03363.60, Jcr4S03363.70, Jcr4S03370.10, Jcr4S03371.30, Jcr4S03371.40, Jcr4S03384.30, Jcr4S03384.40, Jcr4S03384.60, Jcr4S03388.70, Jcr4S03391.60, Jcr4S03392.10, Jcr4S03394.10, Jcr4S03396.20, Jcr4S03396.40, Jcr4S03398.20, Jcr4S03400.40, Jcr4S03404.10,
Jcr4S03405.30, Jcr4S03405.40, Jcr4S03406.40, Jcr4S03406.70, Jcr4S03410.10, Jcr4S03411.30, Jcr4S03413.10, Jcr4S03418.40, Jcr4S03420.60, Jcr4S03430.20, Jcr4S03432.20, Jcr4S03432.30, Jcr4S03437.20, Jcr4S03442.20, Jcr4S03448.30, Jcr4S03453.30, Jcr4S03458.20, Jcr4S03458.30, Jcr4S03466.20, Jcr4S03467.20, Jcr4S03470.30, Jcr4S03470.40, Jcr4S03474.40, Jcr4S03475.10, Jcr4S03475.20,
Jcr4S03475.30, Jcr4S03478.50, Jcr4S03483.10, Jcr4S03483.20, Jcr4S03484.10, Jcr4S03486.30, Jcr4S03491.20, Jcr4S03493.70, Jcr4S03494.10, Jcr4S03504.40, Jcr4S03514.30, Jcr4S03520.30, Jcr4S03521.10, Jcr4S03522.10, Jcr4S03522.20, Jcr4S03524.30, Jcr4S03525.10, Jcr4S03530.30, Jcr4S03531.20, Jcr4S03534.30, Jcr4S03536.10, Jcr4S03539.30, Jcr4S03544.40, Jcr4S03546.60, Jcr4S03547.20,
Jcr4S03557.30, Jcr4S03558.20, Jcr4S03564.10, Jcr4S03566.10, Jcr4S03573.30, Jcr4S03575.10, Jcr4S03576.80, Jcr4S03594.40, Jcr4S03596.10, Jcr4S03597.10, Jcr4S03599.20, Jcr4S03599.60, Jcr4S03600.60, Jcr4S03606.10, Jcr4S03608.10, Jcr4S03609.20, Jcr4S03613.20, Jcr4S03619.20, Jcr4S03628.10, Jcr4S03634.30, Jcr4S03635.60, Jcr4S03639.30, Jcr4S03640.10, Jcr4S03648.20, Jcr4S03649.20,
Jcr4S03653.30, Jcr4S03659.20, Jcr4S03665.50, Jcr4S03668.20, Jcr4S03670.30, Jcr4S03681.10, Jcr4S03681.40, Jcr4S03682.10, Jcr4S03683.10, Jcr4S03683.30, Jcr4S03684.40, Jcr4S03687.10, Jcr4S03689.20, Jcr4S03690.20, Jcr4S03691.10, Jcr4S03691.30, Jcr4S03697.10, Jcr4S03700.10, Jcr4S03701.20, Jcr4S03706.10, Jcr4S03711.10, Jcr4S03719.30, Jcr4S03722.10, Jcr4S03726.20, Jcr4S03730.30,
Jcr4S03735.10, Jcr4S03737.20, Jcr4S03741.10, Jcr4S03742.40, Jcr4S03744.20, Jcr4S03746.40, Jcr4S03746.70, Jcr4S03748.100, Jcr4S03748.30, Jcr4S03748.50, Jcr4S03748.90, Jcr4S03751.20, Jcr4S03752.10, Jcr4S03753.10, Jcr4S03757.20, Jcr4S03762.50, Jcr4S03762.60, Jcr4S03762.70, Jcr4S03772.30, Jcr4S03772.40, Jcr4S03775.10, Jcr4S03776.60, Jcr4S03777.10, Jcr4S03778.20, Jcr4S03779.60,
Jcr4S03791.50, Jcr4S03799.20, Jcr4S03805.10, Jcr4S03806.10, Jcr4S03813.10, Jcr4S03818.40, Jcr4S03818.70, Jcr4S03822.40, Jcr4S03823.10, Jcr4S03823.90, Jcr4S03824.30, Jcr4S03824.50, Jcr4S03827.20, Jcr4S03841.20, Jcr4S03841.30, Jcr4S03844.30, Jcr4S03846.30, Jcr4S03847.10, Jcr4S03847.50, Jcr4S03847.60, Jcr4S03847.80, Jcr4S03850.30, Jcr4S03851.40, Jcr4S03857.10, Jcr4S03865.20,
Jcr4S03867.20, Jcr4S03869.20, Jcr4S03870.50, Jcr4S03878.20, Jcr4S03879.10, Jcr4S03882.20, Jcr4S03882.30, Jcr4S03885.10, Jcr4S03890.30, Jcr4S03892.10, Jcr4S03892.40, Jcr4S03892.50, Jcr4S03895.20, Jcr4S03899.20, Jcr4S03900.30, Jcr4S03909.20, Jcr4S03914.20, Jcr4S03916.20, Jcr4S03927.10, Jcr4S03943.10, Jcr4S03945.40, Jcr4S03953.10, Jcr4S03957.30, Jcr4S03957.40, Jcr4S03959.50,
Jcr4S03960.40, Jcr4S03971.40, Jcr4S03985.10, Jcr4S03986.40, Jcr4S03989.30, Jcr4S03995.30, Jcr4S03996.20, Jcr4S03998.20, Jcr4S04000.30, Jcr4S04004.10, Jcr4S04006.20, Jcr4S04030.20, Jcr4S04033.40, Jcr4S04041.40, Jcr4S04046.30, Jcr4S04057.20, Jcr4S04058.30, Jcr4S04071.10, Jcr4S04071.50, Jcr4S04074.20, Jcr4S04079.50, Jcr4S04079.60, Jcr4S04081.30, Jcr4S04088.20, Jcr4S04089.10,
Jcr4S04091.30, Jcr4S04095.20, Jcr4S04097.10, Jcr4S04099.20, Jcr4S04101.20, Jcr4S04105.10, Jcr4S04106.10, Jcr4S04117.10, Jcr4S04126.10, Jcr4S04127.10, Jcr4S04128.20, Jcr4S04135.30, Jcr4S04135.40, Jcr4S04139.100, Jcr4S04139.40, Jcr4S04146.10, Jcr4S04149.70, Jcr4S04160.10, Jcr4S04162.20, Jcr4S04163.20, Jcr4S04166.30, Jcr4S04167.10, Jcr4S04168.30, Jcr4S04178.30, Jcr4S04180.10,
Jcr4S04185.40, Jcr4S04186.50, Jcr4S04191.10, Jcr4S04193.10, Jcr4S04194.60, Jcr4S04197.10, Jcr4S04198.20, Jcr4S04200.20, Jcr4S04209.10, Jcr4S04209.20, Jcr4S04213.20, Jcr4S04213.40, Jcr4S04215.50, Jcr4S04220.10, Jcr4S04229.10, Jcr4S04233.20, Jcr4S04235.30, Jcr4S04236.20, Jcr4S04240.30, Jcr4S04243.40, Jcr4S04246.30, Jcr4S04248.60, Jcr4S04254.40, Jcr4S04255.50, Jcr4S04257.30,
Jcr4S04259.10, Jcr4S04262.50, Jcr4S04263.10, Jcr4S04264.30, Jcr4S04273.20, Jcr4S04274.40, Jcr4S04275.10, Jcr4S04281.40, Jcr4S04285.10, Jcr4S04285.30, Jcr4S04290.20, Jcr4S04296.30, Jcr4S04300.10, Jcr4S04300.20, Jcr4S04301.30, Jcr4S04307.30, Jcr4S04309.30, Jcr4S04311.20, Jcr4S04312.10, Jcr4S04315.10, Jcr4S04316.10, Jcr4S04316.70, Jcr4S04323.10, Jcr4S04323.20, Jcr4S04329.20,
Jcr4S04332.20, Jcr4S04332.30, Jcr4S04338.10, Jcr4S04344.60, Jcr4S04346.50, Jcr4S04353.20, Jcr4S04358.10, Jcr4S04362.40, Jcr4S04362.50, Jcr4S04366.10, Jcr4S04369.10, Jcr4S04380.50, Jcr4S04382.20, Jcr4S04385.10, Jcr4S04386.10, Jcr4S04386.30, Jcr4S04387.10, Jcr4S04389.60, Jcr4S04391.10, Jcr4S04393.20, Jcr4S04397.10, Jcr4S04399.10, Jcr4S04408.40, Jcr4S04408.70, Jcr4S04409.30,
Jcr4S04410.10, Jcr4S04410.20, Jcr4S04413.40, Jcr4S04415.20, Jcr4S04415.30, Jcr4S04418.30, Jcr4S04426.20, Jcr4S04426.30, Jcr4S04427.20, Jcr4S04427.40, Jcr4S04433.10, Jcr4S04434.20, Jcr4S04437.20, Jcr4S04447.30, Jcr4S04448.10, Jcr4S04450.10, Jcr4S04450.40, Jcr4S04454.20, Jcr4S04455.20, Jcr4S04455.30, Jcr4S04457.20, Jcr4S04458.20, Jcr4S04460.30, Jcr4S04462.70, Jcr4S04469.50,
Jcr4S04470.10, Jcr4S04475.30, Jcr4S04479.20, Jcr4S04488.10, Jcr4S04489.10, Jcr4S04496.10, Jcr4S04497.40, Jcr4S04507.60, Jcr4S04509.10, Jcr4S04530.10, Jcr4S04533.20, Jcr4S04537.10, Jcr4S04557.20, Jcr4S04562.10, Jcr4S04563.20, Jcr4S04576.20, Jcr4S04580.20, Jcr4S04583.30, Jcr4S04613.10, Jcr4S04615.10, Jcr4S04617.30, Jcr4S04629.40, Jcr4S04633.20, Jcr4S04635.70, Jcr4S04641.10,
Jcr4S04643.20, Jcr4S04650.20, Jcr4S04650.40, Jcr4S04651.20, Jcr4S04655.10, Jcr4S04656.10, Jcr4S04656.20, Jcr4S04656.40, Jcr4S04660.10, Jcr4S04662.10, Jcr4S04668.20, Jcr4S04674.40, Jcr4S04676.10, Jcr4S04676.20, Jcr4S04684.30, Jcr4S04694.10, Jcr4S04697.30, Jcr4S04707.20, Jcr4S04709.20, Jcr4S04717.80, Jcr4S04719.10, Jcr4S04722.20, Jcr4S04722.30, Jcr4S04732.50, Jcr4S04733.30,
Jcr4S04739.30, Jcr4S04739.40, Jcr4S04749.20, Jcr4S04750.50, Jcr4S04754.30, Jcr4S04755.10, Jcr4S04756.10, Jcr4S04757.10, Jcr4S04757.20, Jcr4S04765.20, Jcr4S04770.20, Jcr4S04776.10, Jcr4S04777.10, Jcr4S04779.20, Jcr4S04781.10, Jcr4S04783.30, Jcr4S04785.20, Jcr4S04787.10, Jcr4S04792.20, Jcr4S04797.10, Jcr4S04797.40, Jcr4S04804.20, Jcr4S04804.50, Jcr4S04819.10, Jcr4S04826.50,
Jcr4S04826.60, Jcr4S04827.20, Jcr4S04830.40, Jcr4S04834.10, Jcr4S04839.10, Jcr4S04848.30, Jcr4S04853.10, Jcr4S04854.10, Jcr4S04854.20, Jcr4S04860.10, Jcr4S04864.10, Jcr4S04864.40, Jcr4S04866.10, Jcr4S04867.30, Jcr4S04872.10, Jcr4S04872.30, Jcr4S04873.40, Jcr4S04879.30, Jcr4S04880.10, Jcr4S04882.20, Jcr4S04913.40, Jcr4S04915.20, Jcr4S04918.10, Jcr4S04920.10, Jcr4S04925.40,
Jcr4S04940.20, Jcr4S04941.30, Jcr4S04942.10, Jcr4S04942.20, Jcr4S04945.20, Jcr4S04951.10, Jcr4S04951.30, Jcr4S04954.10, Jcr4S04955.10, Jcr4S04971.20, Jcr4S04971.60, Jcr4S04973.20, Jcr4S04975.50, Jcr4S04977.40, Jcr4S04991.20, Jcr4S04993.40, Jcr4S04994.20, Jcr4S04999.10, Jcr4S04999.20, Jcr4S05003.30, Jcr4S05006.10, Jcr4S05007.10, Jcr4S05009.10, Jcr4S05010.10, Jcr4S05012.40,
Jcr4S05022.20, Jcr4S05032.10, Jcr4S05033.20, Jcr4S05035.20, Jcr4S05036.40, Jcr4S05047.30, Jcr4S05048.20, Jcr4S05058.10, Jcr4S05061.20, Jcr4S05068.10, Jcr4S05071.10, Jcr4S05086.10, Jcr4S05089.10, Jcr4S05094.10, Jcr4S05097.20, Jcr4S05104.10, Jcr4S05105.10, Jcr4S05106.30, Jcr4S05114.30, Jcr4S05117.20, Jcr4S05122.10, Jcr4S05123.20, Jcr4S05125.30, Jcr4S05128.10, Jcr4S05130.40,
Jcr4S05150.10, Jcr4S05156.10, Jcr4S05162.10, Jcr4S05166.20, Jcr4S05166.30, Jcr4S05186.10, Jcr4S05202.10, Jcr4S05205.10, Jcr4S05206.20, Jcr4S05221.30, Jcr4S05223.10, Jcr4S05238.30, Jcr4S05238.40, Jcr4S05238.50, Jcr4S05250.20, Jcr4S05253.10, Jcr4S05254.10, Jcr4S05255.10, Jcr4S05270.20, Jcr4S05281.20, Jcr4S05298.10, Jcr4S05309.10, Jcr4S05316.30, Jcr4S05334.10, Jcr4S05336.40,
Jcr4S05343.10, Jcr4S05350.10, Jcr4S05353.20, Jcr4S05357.10, Jcr4S05360.10, Jcr4S05372.20, Jcr4S05374.20, Jcr4S05376.30, Jcr4S05379.30, Jcr4S05388.10, Jcr4S05396.10, Jcr4S05407.20, Jcr4S05407.40, Jcr4S05411.40, Jcr4S05413.10, Jcr4S05415.10, Jcr4S05415.20, Jcr4S05416.20, Jcr4S05417.10, Jcr4S05417.30, Jcr4S05420.10, Jcr4S05421.10, Jcr4S05431.10, Jcr4S05435.40, Jcr4S05439.20,
Jcr4S05441.10, Jcr4S05442.40, Jcr4S05451.10, Jcr4S05451.40, Jcr4S05451.50, Jcr4S05455.10, Jcr4S05455.20, Jcr4S05464.30, Jcr4S05465.10, Jcr4S05466.10, Jcr4S05466.40, Jcr4S05473.40, Jcr4S05477.10, Jcr4S05479.10, Jcr4S05484.10, Jcr4S05485.10, Jcr4S05487.10, Jcr4S05491.10, Jcr4S05493.20, Jcr4S05493.30, Jcr4S05497.20, Jcr4S05508.10, Jcr4S05514.10, Jcr4S05517.30, Jcr4S05522.20,
Jcr4S05522.30, Jcr4S05522.50, Jcr4S05522.60, Jcr4S05524.10, Jcr4S05532.60, Jcr4S05548.10, Jcr4S05552.20, Jcr4S05553.20, Jcr4S05562.10, Jcr4S05567.10, Jcr4S05567.40, Jcr4S05572.10, Jcr4S05574.10, Jcr4S05575.10, Jcr4S05579.30, Jcr4S05579.40, Jcr4S05583.10, Jcr4S05583.30, Jcr4S05587.10, Jcr4S05592.10, Jcr4S05593.40, Jcr4S05595.10, Jcr4S05595.30, Jcr4S05600.20, Jcr4S05602.20,
Jcr4S05605.20, Jcr4S05612.30, Jcr4S05612.40, Jcr4S05618.10, Jcr4S05619.20, Jcr4S05620.10, Jcr4S05622.30, Jcr4S05633.10, Jcr4S05643.30, Jcr4S05643.40, Jcr4S05645.50, Jcr4S05647.20, Jcr4S05651.20, Jcr4S05656.10, Jcr4S05657.10, Jcr4S05657.30, Jcr4S05662.40, Jcr4S05669.10, Jcr4S05670.30, Jcr4S05676.10, Jcr4S05680.20, Jcr4S05684.20, Jcr4S05688.40, Jcr4S05689.10, Jcr4S05691.30,
Jcr4S05692.10, Jcr4S05699.10, Jcr4S05705.10, Jcr4S05708.10, Jcr4S05714.10, Jcr4S05714.20, Jcr4S05715.20, Jcr4S05716.10, Jcr4S05718.30, Jcr4S05720.10, Jcr4S05721.10, Jcr4S05727.40, Jcr4S05735.40, Jcr4S05739.40, Jcr4S05744.30, Jcr4S05746.10, Jcr4S05748.30, Jcr4S05754.20, Jcr4S05755.30, Jcr4S05757.10, Jcr4S05761.40, Jcr4S05767.10, Jcr4S05769.10, Jcr4S05774.10, Jcr4S05775.50,
Jcr4S05776.10, Jcr4S05779.10, Jcr4S05781.20, Jcr4S05784.30, Jcr4S05789.30, Jcr4S05792.10, Jcr4S05799.20, Jcr4S05803.20, Jcr4S05805.20, Jcr4S05806.10, Jcr4S05811.70, Jcr4S05814.20, Jcr4S05824.20, Jcr4S05826.10, Jcr4S05829.10, Jcr4S05837.30, Jcr4S05857.10, Jcr4S05866.20, Jcr4S05879.10, Jcr4S05901.10, Jcr4S05906.20, Jcr4S05926.10, Jcr4S05926.20, Jcr4S05932.30, Jcr4S05937.10,
Jcr4S05937.20, Jcr4S05937.50, Jcr4S05943.60, Jcr4S05943.70, Jcr4S05952.10, Jcr4S05955.30, Jcr4S05961.30, Jcr4S05972.10, Jcr4S05977.10, Jcr4S05980.10, Jcr4S05980.30, Jcr4S05980.40, Jcr4S05985.20, Jcr4S05989.50, Jcr4S05998.10, Jcr4S06012.10, Jcr4S06016.10, Jcr4S06017.20, Jcr4S06019.10, Jcr4S06022.10, Jcr4S06023.10, Jcr4S06025.30, Jcr4S06028.10, Jcr4S06039.20, Jcr4S06041.10,
Jcr4S06042.30, Jcr4S06044.30, Jcr4S06047.20, Jcr4S06049.20, Jcr4S06061.10, Jcr4S06061.20, Jcr4S06062.10, Jcr4S06062.20, Jcr4S06068.40, Jcr4S06073.10, Jcr4S06076.30, Jcr4S06081.40, Jcr4S06083.10, Jcr4S06088.20, Jcr4S06090.20, Jcr4S06094.20, Jcr4S06094.30, Jcr4S06101.40, Jcr4S06103.10, Jcr4S06122.10, Jcr4S06128.20, Jcr4S06130.20, Jcr4S06137.10, Jcr4S06146.50, Jcr4S06147.10,
Jcr4S06148.40, Jcr4S06153.10, Jcr4S06155.20, Jcr4S06157.10, Jcr4S06161.20, Jcr4S06161.40, Jcr4S06164.20, Jcr4S06165.20, Jcr4S06166.40, Jcr4S06180.20, Jcr4S06181.20, Jcr4S06183.10, Jcr4S06194.10, Jcr4S06205.10, Jcr4S06215.10, Jcr4S06218.10, Jcr4S06221.20, Jcr4S06233.10, Jcr4S06238.30, Jcr4S06240.10, Jcr4S06241.20, Jcr4S06242.10, Jcr4S06245.10, Jcr4S06248.20, Jcr4S06251.10,
Jcr4S06252.30, Jcr4S06256.10, Jcr4S06256.40, Jcr4S06258.60, Jcr4S06264.40, Jcr4S06273.30, Jcr4S06279.10, Jcr4S06285.10, Jcr4S06291.20, Jcr4S06298.10, Jcr4S06300.20, Jcr4S06304.40, Jcr4S06306.70, Jcr4S06308.50, Jcr4S06308.60, Jcr4S06308.80, Jcr4S06310.10, Jcr4S06315.20, Jcr4S06315.40, Jcr4S06315.50, Jcr4S06321.30, Jcr4S06321.40, Jcr4S06323.40, Jcr4S06328.10, Jcr4S06329.10,
Jcr4S06334.10, Jcr4S06348.10, Jcr4S06348.50, Jcr4S06351.40, Jcr4S06356.10, Jcr4S06363.30, Jcr4S06374.20, Jcr4S06379.20, Jcr4S06385.10, Jcr4S06393.30, Jcr4S06393.40, Jcr4S06401.10, Jcr4S06403.10, Jcr4S06404.10, Jcr4S06415.30, Jcr4S06432.10, Jcr4S06434.20, Jcr4S06436.20, Jcr4S06439.20, Jcr4S06447.10, Jcr4S06450.20, Jcr4S06452.60, Jcr4S06457.30, Jcr4S06471.10, Jcr4S06475.10,
Jcr4S06475.20, Jcr4S06478.20, Jcr4S06491.20, Jcr4S06491.40, Jcr4S06497.10, Jcr4S06501.10, Jcr4S06512.10, Jcr4S06518.30, Jcr4S06524.20, Jcr4S06526.30, Jcr4S06530.10, Jcr4S06534.10, Jcr4S06538.10, Jcr4S06545.20, Jcr4S06552.30, Jcr4S06554.20, Jcr4S06578.20, Jcr4S06589.10, Jcr4S06592.40, Jcr4S06593.10, Jcr4S06595.20, Jcr4S06599.30, Jcr4S06612.20, Jcr4S06616.20, Jcr4S06626.10,
Jcr4S06631.10, Jcr4S06632.40, Jcr4S06639.20, Jcr4S06639.30, Jcr4S06651.10, Jcr4S06653.20, Jcr4S06658.30, Jcr4S06663.10, Jcr4S06694.10, Jcr4S06695.30, Jcr4S06699.10, Jcr4S06703.20, Jcr4S06703.50, Jcr4S06706.30, Jcr4S06718.40, Jcr4S06719.20, Jcr4S06721.10, Jcr4S06725.30, Jcr4S06736.10, Jcr4S06738.20, Jcr4S06746.20, Jcr4S06784.40, Jcr4S06784.50, Jcr4S06785.60, Jcr4S06794.10,
Jcr4S06796.10, Jcr4S06797.10, Jcr4S06798.10, Jcr4S06803.10, Jcr4S06803.20, Jcr4S06804.10, Jcr4S06806.20, Jcr4S06819.30, Jcr4S06822.10, Jcr4S06827.10, Jcr4S06827.20, Jcr4S06831.10, Jcr4S06839.10, Jcr4S06853.10, Jcr4S06855.10, Jcr4S06868.30, Jcr4S06869.30, Jcr4S06872.10, Jcr4S06874.10, Jcr4S06885.10, Jcr4S06889.30, Jcr4S06897.40, Jcr4S06898.60, Jcr4S06898.80, Jcr4S06900.10,
Jcr4S06903.10, Jcr4S06916.10, Jcr4S06921.30, Jcr4S06922.40, Jcr4S06926.10, Jcr4S06934.30, Jcr4S06936.20, Jcr4S06942.10, Jcr4S06959.30, Jcr4S06965.10, Jcr4S06972.20, Jcr4S06972.30, Jcr4S06979.10, Jcr4S06987.20, Jcr4S06987.30, Jcr4S06990.40, Jcr4S06993.20, Jcr4S06995.10, Jcr4S07006.20, Jcr4S07011.30, Jcr4S07012.20, Jcr4S07015.30, Jcr4S07022.10, Jcr4S07023.30, Jcr4S07023.40,
Jcr4S07024.10, Jcr4S07025.10, Jcr4S07038.20, Jcr4S07054.20, Jcr4S07060.30, Jcr4S07073.10, Jcr4S07079.20, Jcr4S07083.10, Jcr4S07084.20, Jcr4S07091.10, Jcr4S07111.40, Jcr4S07112.10, Jcr4S07116.20, Jcr4S07122.20, Jcr4S07124.20, Jcr4S07126.30, Jcr4S07128.10, Jcr4S07134.10, Jcr4S07147.20, Jcr4S07151.40, Jcr4S07152.20, Jcr4S07154.30, Jcr4S07155.40, Jcr4S07158.20, Jcr4S07170.30,
Jcr4S07173.30, Jcr4S07174.10, Jcr4S07174.30, Jcr4S07176.10, Jcr4S07178.20, Jcr4S07180.10, Jcr4S07189.10, Jcr4S07189.20, Jcr4S07191.10, Jcr4S07191.20, Jcr4S07192.10, Jcr4S07194.20, Jcr4S07200.10, Jcr4S07200.20, Jcr4S07201.10, Jcr4S07210.10, Jcr4S07212.20, Jcr4S07212.30, Jcr4S07213.30, Jcr4S07215.60, Jcr4S07216.50, Jcr4S07218.10, Jcr4S07220.20, Jcr4S07221.30, Jcr4S07225.30,
Jcr4S07226.20, Jcr4S07241.20, Jcr4S07242.60, Jcr4S07259.40, Jcr4S07263.20, Jcr4S07263.30, Jcr4S07265.20, Jcr4S07267.40, Jcr4S07267.70, Jcr4S07271.20, Jcr4S07278.50, Jcr4S07282.10, Jcr4S07282.50, Jcr4S07297.30, Jcr4S07305.10, Jcr4S07308.30, Jcr4S07315.10, Jcr4S07315.20, Jcr4S07317.30, Jcr4S07321.20, Jcr4S07322.20, Jcr4S07330.30, Jcr4S07331.50, Jcr4S07331.60, Jcr4S07347.60,
Jcr4S07351.30, Jcr4S07358.40, Jcr4S07360.10, Jcr4S07366.10, Jcr4S07369.20, Jcr4S07375.20, Jcr4S07377.40, Jcr4S07397.10, Jcr4S07402.10, Jcr4S07412.20, Jcr4S07420.10, Jcr4S07425.20, Jcr4S07442.20, Jcr4S07454.10, Jcr4S07459.20, Jcr4S07478.20, Jcr4S07479.20, Jcr4S07480.20, Jcr4S07504.10, Jcr4S07515.20, Jcr4S07516.10, Jcr4S07524.20, Jcr4S07524.30, Jcr4S07530.20, Jcr4S07561.20,
Jcr4S07572.10, Jcr4S07572.20, Jcr4S07578.10, Jcr4S07589.20, Jcr4S07598.20, Jcr4S07600.10, Jcr4S07603.30, Jcr4S07603.40, Jcr4S07618.10, Jcr4S07625.20, Jcr4S07630.10, Jcr4S07630.20, Jcr4S07634.20, Jcr4S07634.50, Jcr4S07636.20, Jcr4S07640.10, Jcr4S07644.10, Jcr4S07645.20, Jcr4S07647.20, Jcr4S07657.20, Jcr4S07674.10, Jcr4S07677.10, Jcr4S07681.10, Jcr4S07682.10, Jcr4S07682.50,
Jcr4S07691.20, Jcr4S07693.20, Jcr4S07701.30, Jcr4S07702.20, Jcr4S07707.30, Jcr4S07711.10, Jcr4S07715.10, Jcr4S07716.10, Jcr4S07720.20, Jcr4S07726.60, Jcr4S07733.10, Jcr4S07751.10, Jcr4S07765.10, Jcr4S07767.10, Jcr4S07787.10, Jcr4S07793.10, Jcr4S07803.10, Jcr4S07823.10, Jcr4S07823.20, Jcr4S07839.10, Jcr4S07865.20, Jcr4S07874.10, Jcr4S07874.20, Jcr4S07876.10, Jcr4S07877.10,
Jcr4S07883.10, Jcr4S07883.20, Jcr4S07887.60, Jcr4S07898.20, Jcr4S07907.10, Jcr4S07908.10, Jcr4S07915.10, Jcr4S07918.20, Jcr4S07926.10, Jcr4S07935.20, Jcr4S07936.10, Jcr4S07942.10, Jcr4S07942.20, Jcr4S07954.30, Jcr4S07955.20, Jcr4S07966.20, Jcr4S07967.10, Jcr4S07967.50, Jcr4S07974.20, Jcr4S07975.30, Jcr4S07979.10, Jcr4S07981.20, Jcr4S07981.40, Jcr4S07985.30, Jcr4S07985.40,
Jcr4S07985.50, Jcr4S07994.20, Jcr4S07998.10, Jcr4S07999.10, Jcr4S07999.40, Jcr4S08000.10, Jcr4S08000.20, Jcr4S08004.20, Jcr4S08005.10, Jcr4S08005.20, Jcr4S08012.20, Jcr4S08013.20, Jcr4S08015.10, Jcr4S08015.30, Jcr4S08021.10, Jcr4S08024.10, Jcr4S08030.20, Jcr4S08031.30, Jcr4S08032.10, Jcr4S08037.20, Jcr4S08038.10, Jcr4S08038.30, Jcr4S08039.20, Jcr4S08040.20, Jcr4S08043.10,
Jcr4S08052.30, Jcr4S08052.40, Jcr4S08056.30, Jcr4S08060.10, Jcr4S08062.40, Jcr4S08082.20, Jcr4S08086.20, Jcr4S08087.10, Jcr4S08087.20, Jcr4S08093.10, Jcr4S08097.20, Jcr4S08099.10, Jcr4S08101.20, Jcr4S08108.20, Jcr4S08110.20, Jcr4S08126.50, Jcr4S08128.10, Jcr4S08141.10, Jcr4S08148.10, Jcr4S08148.30, Jcr4S08165.20, Jcr4S08171.40, Jcr4S08174.20, Jcr4S08175.20, Jcr4S08175.30,
Jcr4S08193.10, Jcr4S08193.30, Jcr4S08198.10, Jcr4S08201.20, Jcr4S08202.10, Jcr4S08203.20, Jcr4S08203.40, Jcr4S08218.20, Jcr4S08218.30, Jcr4S08220.20, Jcr4S08221.20, Jcr4S08230.20, Jcr4S08234.10, Jcr4S08238.10, Jcr4S08246.30, Jcr4S08249.10, Jcr4S08249.20, Jcr4S08252.10, Jcr4S08252.30, Jcr4S08258.10, Jcr4S08258.20, Jcr4S08267.10, Jcr4S08267.20, Jcr4S08267.40, Jcr4S08269.20,
Jcr4S08270.10, Jcr4S08271.20, Jcr4S08273.20, Jcr4S08273.30, Jcr4S08276.20, Jcr4S08278.10, Jcr4S08281.10, Jcr4S08282.50, Jcr4S08284.10, Jcr4S08284.40, Jcr4S08300.20, Jcr4S08306.10, Jcr4S08307.10, Jcr4S08310.10, Jcr4S08314.30, Jcr4S08315.30, Jcr4S08316.10, Jcr4S08321.10, Jcr4S08322.20, Jcr4S08327.40, Jcr4S08329.20, Jcr4S08331.20, Jcr4S08331.30, Jcr4S08338.30, Jcr4S08338.40,
Jcr4S08340.30, Jcr4S08343.30, Jcr4S08351.10, Jcr4S08352.20, Jcr4S08354.10, Jcr4S08355.40, Jcr4S08356.10, Jcr4S08357.20, Jcr4S08357.30, Jcr4S08365.20, Jcr4S08365.30, Jcr4S08370.10, Jcr4S08370.20, Jcr4S08373.10, Jcr4S08373.30, Jcr4S08374.60, Jcr4S08376.10, Jcr4S08377.30, Jcr4S08384.10, Jcr4S08386.10, Jcr4S08388.20, Jcr4S08399.10, Jcr4S08406.10, Jcr4S08408.10, Jcr4S08409.10,
Jcr4S08414.10, Jcr4S08416.20, Jcr4S08422.20, Jcr4S08445.10, Jcr4S08449.20, Jcr4S08464.10, Jcr4S08467.10, Jcr4S08472.20, Jcr4S08473.40, Jcr4S08473.50, Jcr4S08484.10, Jcr4S08496.20, Jcr4S08504.10, Jcr4S08518.10, Jcr4S08523.10, Jcr4S08544.10, Jcr4S08546.10, Jcr4S08546.20, Jcr4S08550.10, Jcr4S08550.20, Jcr4S08551.10, Jcr4S08552.20, Jcr4S08552.30, Jcr4S08558.10, Jcr4S08567.10,
Jcr4S08578.20, Jcr4S08589.10, Jcr4S08598.10, Jcr4S08604.30, Jcr4S08625.10, Jcr4S08626.10, Jcr4S08634.10, Jcr4S08644.10, Jcr4S08655.20, Jcr4S08656.20, Jcr4S08673.10, Jcr4S08690.10, Jcr4S08699.20, Jcr4S08703.10, Jcr4S08711.20, Jcr4S08715.10, Jcr4S08715.30, Jcr4S08723.10, Jcr4S08728.10, Jcr4S08728.20, Jcr4S08738.10, Jcr4S08740.10, Jcr4S08753.10, Jcr4S08758.20, Jcr4S08774.10,
Jcr4S08781.10, Jcr4S08790.10, Jcr4S08792.10, Jcr4S08799.20, Jcr4S08805.20, Jcr4S08819.10, Jcr4S08828.20, Jcr4S08847.10, Jcr4S08870.20, Jcr4S08875.10, Jcr4S08880.10, Jcr4S08907.20, Jcr4S08923.10, Jcr4S08930.10, Jcr4S08936.10, Jcr4S08942.20, Jcr4S08955.10, Jcr4S08969.20, Jcr4S08978.10, Jcr4S08997.30, Jcr4S08997.40, Jcr4S09012.10, Jcr4S09032.20, Jcr4S09049.10, Jcr4S09054.10,
Jcr4S09058.10, Jcr4S09068.40, Jcr4S09086.20, Jcr4S09098.20, Jcr4S09098.30, Jcr4S09099.10, Jcr4S09101.10, Jcr4S09103.10, Jcr4S09103.20, Jcr4S09110.10, Jcr4S09111.20, Jcr4S09123.10, Jcr4S09129.10, Jcr4S09137.10, Jcr4S09141.10, Jcr4S09145.20, Jcr4S09150.10, Jcr4S09150.20, Jcr4S09158.30, Jcr4S09168.10, Jcr4S09168.30, Jcr4S09168.40, Jcr4S09175.20, Jcr4S09181.10, Jcr4S09191.10,
Jcr4S09196.10, Jcr4S09209.40, Jcr4S09210.50, Jcr4S09212.10, Jcr4S09216.10, Jcr4S09239.10, Jcr4S09247.30, Jcr4S09249.10, Jcr4S09259.10, Jcr4S09262.30, Jcr4S09267.10, Jcr4S09267.20, Jcr4S09279.30, Jcr4S09296.10, Jcr4S09298.10, Jcr4S09301.10, Jcr4S09303.10, Jcr4S09307.20, Jcr4S09307.30, Jcr4S09313.10, Jcr4S09315.30, Jcr4S09319.20, Jcr4S09324.20, Jcr4S09326.20, Jcr4S09327.20,
Jcr4S09339.20, Jcr4S09340.10, Jcr4S09346.20, Jcr4S09348.10, Jcr4S09348.20, Jcr4S09352.40, Jcr4S09352.50, Jcr4S09352.60, Jcr4S09352.90, Jcr4S09371.30, Jcr4S09376.20, Jcr4S09376.30, Jcr4S09377.20, Jcr4S09385.50, Jcr4S09388.10, Jcr4S09390.20, Jcr4S09390.30, Jcr4S09391.10, Jcr4S09394.10, Jcr4S09396.10, Jcr4S09397.10, Jcr4S09397.40, Jcr4S09399.20, Jcr4S09407.20, Jcr4S09408.20,
Jcr4S09408.40, Jcr4S09408.60, Jcr4S09409.20, Jcr4S09411.10, Jcr4S09414.10, Jcr4S09420.10, Jcr4S09423.10, Jcr4S09423.20, Jcr4S09431.20, Jcr4S09434.10, Jcr4S09442.50, Jcr4S09456.10, Jcr4S09457.20, Jcr4S09460.10, Jcr4S09472.10, Jcr4S09473.20, Jcr4S09474.20, Jcr4S09486.20, Jcr4S09487.10, Jcr4S09495.10, Jcr4S09496.40, Jcr4S09496.50, Jcr4S09527.20, Jcr4S09535.10, Jcr4S09536.10,
Jcr4S09539.30, Jcr4S09548.10, Jcr4S09551.10, Jcr4S09558.20, Jcr4S09589.20, Jcr4S09590.20, Jcr4S09593.30, Jcr4S09600.20, Jcr4S09601.10, Jcr4S09610.20, Jcr4S09613.30, Jcr4S09616.10, Jcr4S09622.20, Jcr4S09622.30, Jcr4S09630.30, Jcr4S09632.20, Jcr4S09637.20, Jcr4S09651.10, Jcr4S09652.20, Jcr4S09655.50, Jcr4S09658.10, Jcr4S09658.30, Jcr4S09678.20, Jcr4S09686.40, Jcr4S09689.20,
Jcr4S09689.30, Jcr4S09689.40, Jcr4S09695.20, Jcr4S09700.10, Jcr4S09705.40, Jcr4S09709.30, Jcr4S09713.20, Jcr4S09715.10, Jcr4S09715.30, Jcr4S09717.20, Jcr4S09717.30, Jcr4S09721.20, Jcr4S09725.10, Jcr4S09725.20, Jcr4S09727.10, Jcr4S09728.50, Jcr4S09734.20, Jcr4S09752.10, Jcr4S09756.50, Jcr4S09759.10, Jcr4S09772.10, Jcr4S09777.30, Jcr4S09791.10, Jcr4S09791.40, Jcr4S09792.10,
Jcr4S09797.20, Jcr4S09802.20, Jcr4S09806.20, Jcr4S09806.30, Jcr4S09807.10, Jcr4S09815.20, Jcr4S09821.20, Jcr4S09826.10, Jcr4S09831.30, Jcr4S09840.10, Jcr4S09843.20, Jcr4S09847.10, Jcr4S09848.10, Jcr4S09855.10, Jcr4S09856.10, Jcr4S09857.50, Jcr4S09864.40, Jcr4S09864.60, Jcr4S09873.20, Jcr4S09873.30, Jcr4S09873.50, Jcr4S09874.20, Jcr4S09888.10, Jcr4S09897.10, Jcr4S09905.20,
Jcr4S09905.30, Jcr4S09911.10, Jcr4S09922.30, Jcr4S09929.10, Jcr4S09931.10, Jcr4S09952.20, Jcr4S09960.20, Jcr4S09979.10, Jcr4S09997.10, Jcr4S10002.10, Jcr4S10008.10, Jcr4S10011.10, Jcr4S10025.10, Jcr4S10025.20, Jcr4S10036.10, Jcr4S10046.20, Jcr4S10077.10, Jcr4S10100.20, Jcr4S10104.10, Jcr4S10106.10, Jcr4S10114.10, Jcr4S10119.10, Jcr4S10132.30, Jcr4S10156.10, Jcr4S10164.10,
Jcr4S10191.10, Jcr4S10193.20, Jcr4S10200.20, Jcr4S10216.10, Jcr4S10216.20, Jcr4S10244.10, Jcr4S10255.20, Jcr4S10257.10, Jcr4S10263.10, Jcr4S10276.10, Jcr4S10278.10, Jcr4S10290.20, Jcr4S10304.10, Jcr4S10312.10, Jcr4S10317.30, Jcr4S10340.10, Jcr4S10341.10, Jcr4S10361.10, Jcr4S10362.10, Jcr4S10428.10, Jcr4S10428.20, Jcr4S10441.10, Jcr4S10442.10, Jcr4S10446.10, Jcr4S10455.10,
Jcr4S10472.10, Jcr4S10488.10, Jcr4S10491.10, Jcr4S10498.10, Jcr4S10499.10, Jcr4S10509.10, Jcr4S10509.30, Jcr4S10514.10, Jcr4S10516.10, Jcr4S10519.40, Jcr4S10526.10, Jcr4S10529.10, Jcr4S10529.40, Jcr4S10537.10, Jcr4S10549.10, Jcr4S10605.10, Jcr4S10609.10, Jcr4S10618.10, Jcr4S10637.10, Jcr4S10638.20, Jcr4S10641.10, Jcr4S10656.10, Jcr4S10658.20, Jcr4S10660.10, Jcr4S10674.40,
Jcr4S10678.10, Jcr4S10684.10, Jcr4S10695.10, Jcr4S10703.10, Jcr4S10710.10, Jcr4S10738.10, Jcr4S10762.10, Jcr4S10762.40, Jcr4S10764.30, Jcr4S10770.10, Jcr4S10773.10, Jcr4S10793.30, Jcr4S10796.30, Jcr4S10812.20, Jcr4S10818.10, Jcr4S10823.20, Jcr4S10829.10, Jcr4S10865.10, Jcr4S10886.20, Jcr4S10906.10, Jcr4S10916.10, Jcr4S10919.10, Jcr4S10926.20, Jcr4S10926.30, Jcr4S10927.30,
Jcr4S10929.10, Jcr4S10955.10, Jcr4S10963.60, Jcr4S10971.20, Jcr4S10971.40, Jcr4S10975.20, Jcr4S10981.30, Jcr4S10984.10, Jcr4S10989.10, Jcr4S10995.20, Jcr4S10998.10, Jcr4S11006.10, Jcr4S11010.20, Jcr4S11014.30, Jcr4S11019.20, Jcr4S11023.10, Jcr4S11031.10, Jcr4S11038.30, Jcr4S11042.30, Jcr4S11046.30, Jcr4S11048.20, Jcr4S11050.30, Jcr4S11055.60, Jcr4S11059.20, Jcr4S11070.30,
Jcr4S11081.10, Jcr4S11084.30, Jcr4S11085.10, Jcr4S11089.20, Jcr4S11091.40, Jcr4S11093.40, Jcr4S11097.10, Jcr4S11112.10, Jcr4S11114.10, Jcr4S11115.10, Jcr4S11117.10, Jcr4S11118.10, Jcr4S11120.20, Jcr4S11126.10, Jcr4S11130.10, Jcr4S11133.20, Jcr4S11136.20, Jcr4S11147.20, Jcr4S11149.20, Jcr4S11166.10, Jcr4S11167.20, Jcr4S11172.10, Jcr4S11184.30, Jcr4S11186.10, Jcr4S11190.30,
Jcr4S11196.20, Jcr4S11200.30, Jcr4S11201.20, Jcr4S11203.20, Jcr4S11204.10, Jcr4S11221.10, Jcr4S11225.10, Jcr4S11239.20, Jcr4S11248.10, Jcr4S11252.10, Jcr4S11255.10, Jcr4S11265.30, Jcr4S11265.40, Jcr4S11280.10, Jcr4S11296.20, Jcr4S11310.10, Jcr4S11311.10, Jcr4S11332.10, Jcr4S11334.10, Jcr4S11347.20, Jcr4S11354.30, Jcr4S11363.20, Jcr4S11366.10, Jcr4S11401.20, Jcr4S11402.30,
Jcr4S11405.20, Jcr4S11405.30, Jcr4S11410.30, Jcr4S11410.40, Jcr4S11418.10, Jcr4S11433.20, Jcr4S11440.10, Jcr4S11445.10, Jcr4S11452.30, Jcr4S11456.10, Jcr4S11457.10, Jcr4S11461.10, Jcr4S11461.30, Jcr4S11469.20, Jcr4S11478.10, Jcr4S11481.10, Jcr4S11491.20, Jcr4S11491.30, Jcr4S11494.10, Jcr4S11497.30, Jcr4S11499.20, Jcr4S11500.10, Jcr4S11506.10, Jcr4S11507.30, Jcr4S11515.10,
Jcr4S11516.30, Jcr4S11529.20, Jcr4S11531.10, Jcr4S11533.40, Jcr4S11542.20, Jcr4S11543.10, Jcr4S11546.20, Jcr4S11551.20, Jcr4S11551.40, Jcr4S11558.20, Jcr4S11565.10, Jcr4S11570.10, Jcr4S11577.20, Jcr4S11580.30, Jcr4S11583.20, Jcr4S11585.10, Jcr4S11589.10, Jcr4S11591.30, Jcr4S11591.40, Jcr4S11595.10, Jcr4S11605.10, Jcr4S11606.40, Jcr4S11606.50, Jcr4S11610.20, Jcr4S11620.10,
Jcr4S11630.10, Jcr4S11634.20, Jcr4S11635.10, Jcr4S11643.10, Jcr4S11647.10, Jcr4S11651.10, Jcr4S11671.10, Jcr4S11673.20, Jcr4S11683.20, Jcr4S11684.10, Jcr4S11685.10, Jcr4S11697.10, Jcr4S11719.20, Jcr4S11719.30, Jcr4S11738.20, Jcr4S11742.20, Jcr4S11745.30, Jcr4S11748.10, Jcr4S11801.10, Jcr4S11804.10, Jcr4S11822.10, Jcr4S11831.10, Jcr4S11835.10, Jcr4S11844.20, Jcr4S11847.30,
Jcr4S11857.10, Jcr4S11872.10, Jcr4S11886.30, Jcr4S11911.10, Jcr4S11949.20, Jcr4S11950.10, Jcr4S11951.20, Jcr4S11953.10, Jcr4S11957.30, Jcr4S11965.10, Jcr4S11977.10, Jcr4S12011.10, Jcr4S12031.10, Jcr4S12040.10, Jcr4S12110.10, Jcr4S12122.10, Jcr4S12125.30, Jcr4S12130.10, Jcr4S12180.10, Jcr4S12182.10, Jcr4S12197.10, Jcr4S12208.30, Jcr4S12232.20, Jcr4S12235.10, Jcr4S12236.10,
Jcr4S12254.20, Jcr4S12260.10, Jcr4S12290.30, Jcr4S12296.20, Jcr4S12306.10, Jcr4S12309.20, Jcr4S12318.10, Jcr4S12339.20, Jcr4S12366.10, Jcr4S12374.10, Jcr4S12376.10, Jcr4S12380.10, Jcr4S12396.20, Jcr4S12402.70, Jcr4S12406.10, Jcr4S12427.20, Jcr4S12434.10, Jcr4S12463.10, Jcr4S12477.10, Jcr4S12483.10, Jcr4S12498.10, Jcr4S12506.10, Jcr4S12511.10, Jcr4S12516.20, Jcr4S12523.10,
Jcr4S12537.20, Jcr4S12539.20, Jcr4S12545.10, Jcr4S12549.20, Jcr4S12554.20, Jcr4S12596.10, Jcr4S12597.10, Jcr4S12616.20, Jcr4S12617.10, Jcr4S12639.10, Jcr4S12644.10, Jcr4S12651.10, Jcr4S12667.20, Jcr4S12723.10, Jcr4S12738.20, Jcr4S12747.10, Jcr4S12756.10, Jcr4S12776.10, Jcr4S12780.10, Jcr4S12782.10, Jcr4S12783.10, Jcr4S12790.10, Jcr4S12801.10, Jcr4S12820.10, Jcr4S12834.30,
Jcr4S12837.10, Jcr4S12842.20, Jcr4S12852.10, Jcr4S12858.20, Jcr4S12859.50, Jcr4S12864.20, Jcr4S12873.20, Jcr4S12876.10, Jcr4S12883.20, Jcr4S12884.10, Jcr4S12890.10, Jcr4S12894.30, Jcr4S12896.10, Jcr4S12903.10, Jcr4S12905.10, Jcr4S12927.10, Jcr4S12936.20, Jcr4S12954.10, Jcr4S12959.40, Jcr4S12966.20, Jcr4S12974.20, Jcr4S12978.10, Jcr4S12978.20, Jcr4S12981.10, Jcr4S12983.20,
Jcr4S12990.10, Jcr4S12993.20, Jcr4S12999.20, Jcr4S13005.10, Jcr4S13010.20, Jcr4S13018.20, Jcr4S13020.20, Jcr4S13025.10, Jcr4S13027.10, Jcr4S13029.20, Jcr4S13029.30, Jcr4S13036.60, Jcr4S13038.10, Jcr4S13048.10, Jcr4S13051.10, Jcr4S13051.20, Jcr4S13058.10, Jcr4S13058.40, Jcr4S13063.30, Jcr4S13063.50, Jcr4S13077.20, Jcr4S13079.10, Jcr4S13079.20, Jcr4S13087.10, Jcr4S13087.30
